Glycolate biosynthesis in Paraburkholderia aromaticivorans

Class: Organic acid metabolism. Proteins placed by automatic annotation (unreviewed entries).

Sub-pathway: glycolate from 2-phosphoglycolate
Step 1 of 1: phosphoglycolate phosphatase (EC 3.1.3.18). Genes: CJU94_07465 (A0A248VHK2), gph (CJU94_30985, A0A248VVV2), gph (CJU94_37795, A0A248VY27)
  2-phosphoglycolate + H2O = glycolate + phosphate [RHEA:14369]
